One subsystem of 2740518.4 (emmamglass/ProbioticsAndWomensHealth), a genome-scale metabolic model of Pseudomonas faucium: 9 reactions and 47 genes.
The model file names no subsystems; reactions are grouped by the subsystem or pathway that their identifiers have in BiGG, VMH, KEGG or MetaCyc, so a group may be only a fragment of its pathway.
The model names genes by KEGG entries, such as dex:HWD60_13890. These are probably homologs, not this organism's own genes.

1. 3-Hydroxypropionyl-CoA hydro-lyase, EC 4.2.1.116, 4.2.1.17
   3-Hydroxypropanoyl-CoA ⇌ H2O + Acrylyl-CoA  (cytosol)
   Genes: dex:HWD60_13890 or ppb:PPUBIRD1_3766 or ppuh:B479_13100 or ppuu:PputUW4_01690 or anx:ACH33_09500 or ppw:PputW619_1841 or pput:L483_07920 or pla:Plav_2899 or ppg:PputGB1_1843 or hpse:HPF_08100 or ppuu:PputUW4_01692

2. Propanoyl-Coa:(Acceptor) 2,3-Oxidoreductase, EC 1.3.99.3
   Acrylyl-CoA + FADH2 → FAD + Propionyl-CoA  (cytosol)
   Genes: hvn:EI420_06885 or rpe:RPE_3823 or boz:DBV39_08730 or palk:PSAKL28_23930 or bmf:BAB2_0442 or ppw:PputW619_3046 or rhq:IM25_17325 or ppg:PputGB1_2082 or pput:L483_09075 or pfe:PSF113_3410 or pnp:IJ22_14590 or rme:Rmet_5357 or bfn:OI25_3893 or syb:TZ53_04140 or rpt:Rpal_0885 or bme:BMEII0495 or pdx:Psed_2575 or rpc:RPC_2197 or rpb:RPB_4606 or fre:Franean1_4497 or noz:DMB37_21115 or pfe:PSF113_3412 or brk:CWS35_35550

3. 3-aminopropanal:NAD+ oxidoreductase, EC 1.2.1.-, 1.2.1.19, 1.2.1.3
   3-Aminopropanal + H2O + NAD ⇌ NADH + 2 H+ + beta-Alanine  (cytosol)
   Genes: ppu:PP_5258 or palk:PSAKL28_23970 or bxe:Bxe_A0172 or care:LT85_0521 or cnc:CNE_BB1p05400 or rfr:Rfer_1025

4. Beta-Alanine--Pyruvate Aminotransferase, EC 2.6.1.18
   L-Alanine + 3-Oxopropanoate ⇌ beta-Alanine + Pyruvate  (cytosol)
   Genes: ppb:PPUBIRD1_0646

5. Pantoate:Beta-Alanine Ligase (Amp-Forming), EC 6.3.2.1
   Pantoate + ATP + beta-Alanine → PAN + PPi + AMP + 2 H+  (cytosol)
   Genes: pfe:PSF113_3414 or pput:L483_28055

6. 3-Aminopropanoate:2-oxoglutarate aminotransferase, EC 2.6.1.19, 2.6.1.55
   2-Oxoglutarate + beta-Alanine ⇌ L-Glutamate + 3-Oxopropanoate  (cytosol)
   Genes: ppw:PputW619_3382

7. 3-Oxopropanoate:NAD+ oxidoreductase (decarboxylating,, EC 1.2.1.18, 1.2.1.27
   NAD + CoA + 3-Oxopropanoate ⇌ NADH + CO2 + Acetyl-CoA  (cytosol)
   Genes: ppg:PputGB1_0642 or ppw:PputW619_0767

8. 3-Oxopropanoate:NADP+ oxidoreductase (decarboxylating,, EC 1.2.1.18
   NADP + CoA + 3-Oxopropanoate ⇌ NADPH + CO2 + Acetyl-CoA  (cytosol)
   Genes: ppg:PputGB1_0642 or ppw:PputW619_0767

9. Malonyl-CoA Decarboxylase, EC 4.1.1.9
   H+ + Malonyl-CoA → CO2 + Acetyl-CoA  (cytosol)
   Genes: sme:SMa0151

Subsystem: beta-Alanine metabolism